Glycine, serine, alanine, and threonine metabolism in Psychroserpens damuponensis JCM 17632
Subsystem of EMBL GEMs Psychroserpens damuponensis JCM 17632, a genome-scale metabolic model of Psychroserpens damuponensis JCM 17632. It holds 3 reactions and 2 genes.
The model file names no subsystems; reactions are grouped by the subsystem or pathway that their identifiers have in BiGG, VMH, KEGG or MetaCyc, so a group may be only a fragment of its pathway.

1. Glycine C acetyltransferase  irreversible, EC 2.3.1.37
   L-2-Amino-3-oxobutanoate + CoA => Acetyl-CoA + Glycine  (cytosol)
   Genes: WP_040279495.1

2. L-allo-Threonine Aldolase, EC 4.1.2.5
   L-Allo-threonine => Acetaldehyde + Glycine  (cytosol)
   Genes: WP_040280011.1

3. Threonine aldolase, EC 4.1.2.5
   L-Threonine => Acetaldehyde + Glycine  (cytosol)
   Genes: WP_040280011.1

Genes: WP_040279495.1, WP_040280011.1